# Thhalv10016028m.g targets

Organism: Eutrema salsugineum
Source: PlantRegMap
Method: promoter motif matches that lie in conserved elements or pass the FunTFBS conservation filter

Targets with a functional binding site (FunTFBS) (30):
Thhalv10000404m.g, Thhalv10001926m.g, Thhalv10004001m.g, Thhalv10006181m.g, Thhalv10006689m.g, Thhalv10007018m.g, Thhalv10008016m.g, Thhalv10009584m.g, Thhalv10011485m.g, Thhalv10013382m.g, Thhalv10013457m.g, Thhalv10014524m.g, Thhalv10014619m.g, Thhalv10016198m.g, Thhalv10016727m.g, Thhalv10018207m.g, Thhalv10018461m.g, Thhalv10018878m.g, Thhalv10019240m.g, Thhalv10019335m.g, Thhalv10020517m.g, Thhalv10020529m.g, Thhalv10021691m.g, Thhalv10022115m.g, Thhalv10022800m.g,
Thhalv10024832m.g, Thhalv10025416m.g, Thhalv10025804m.g, Thhalv10026105m.g, Thhalv10026492m.g

Targets with a motif in a conserved element (261):
Thhalv10022166m.g, Thhalv10020306m.g, Thhalv10011944m.g, Thhalv10014990m.g, Thhalv10023591m.g, Thhalv10001550m.g, Thhalv10008490m.g, Thhalv10012351m.g, Thhalv10024466m.g, Thhalv10025820m.g, Thhalv10012890m.g, Thhalv10018071m.g, Thhalv10015063m.g, Thhalv10006960m.g, Thhalv10013195m.g, Thhalv10014537m.g, Thhalv10006090m.g, Thhalv10007411m.g, Thhalv10016190m.g, Thhalv10008864m.g, Thhalv10018841m.g, Thhalv10006636m.g, Thhalv10012431m.g, Thhalv10002022m.g, Thhalv10013874m.g,
Thhalv10024430m.g, Thhalv10015202m.g, Thhalv10000946m.g, Thhalv10004584m.g, Thhalv10020573m.g, Thhalv10017261m.g, Thhalv10016580m.g, Thhalv10012869m.g, Thhalv10011757m.g, Thhalv10006645m.g, Thhalv10010704m.g, Thhalv10001639m.g, Thhalv10020092m.g, Thhalv10017621m.g, Thhalv10014937m.g, Thhalv10010861m.g, Thhalv10008336m.g, Thhalv10014732m.g, Thhalv10021582m.g, Thhalv10008651m.g, Thhalv10004384m.g, Thhalv10005254m.g, Thhalv10017248m.g, Thhalv10019420m.g, Thhalv10001097m.g,
Thhalv10016086m.g, Thhalv10004386m.g, Thhalv10015145m.g, Thhalv10009862m.g, Thhalv10011931m.g, Thhalv10011601m.g, Thhalv10024668m.g, Thhalv10004061m.g, Thhalv10007850m.g, Thhalv10013396m.g, Thhalv10009681m.g, Thhalv10026515m.g, Thhalv10012499m.g, Thhalv10007613m.g, Thhalv10009015m.g, Thhalv10018073m.g, Thhalv10019122m.g, Thhalv10013662m.g, Thhalv10008494m.g, Thhalv10013341m.g, Thhalv10005026m.g, Thhalv10023604m.g, Thhalv10018657m.g, Thhalv10012201m.g, Thhalv10027422m.g,
Thhalv10004239m.g, Thhalv10013002m.g, Thhalv10014140m.g, Thhalv10027782m.g, Thhalv10007010m.g, Thhalv10008592m.g, Thhalv10006114m.g, Thhalv10013053m.g, Thhalv10009139m.g, Thhalv10021092m.g, Thhalv10004551m.g, Thhalv10019345m.g, Thhalv10013974m.g, Thhalv10011789m.g, Thhalv10023466m.g, Thhalv10001446m.g, Thhalv10018671m.g, Thhalv10013714m.g, Thhalv10021131m.g, Thhalv10007252m.g, Thhalv10014230m.g, Thhalv10012403m.g, Thhalv10013499m.g, Thhalv10019402m.g, Thhalv10015375m.g,
Thhalv10005696m.g, Thhalv10026445m.g, Thhalv10008065m.g, Thhalv10008965m.g, Thhalv10005962m.g, Thhalv10019905m.g, Thhalv10007175m.g, Thhalv10001087m.g, Thhalv10014278m.g, Thhalv10012428m.g, Thhalv10013285m.g, Thhalv10020431m.g, Thhalv10011019m.g, Thhalv10018735m.g, Thhalv10002461m.g, Thhalv10027628m.g, Thhalv10019320m.g, Thhalv10005726m.g, Thhalv10023053m.g, Thhalv10001280m.g, Thhalv10012790m.g, Thhalv10001651m.g, Thhalv10024046m.g, Thhalv10015916m.g, Thhalv10018614m.g,
Thhalv10008899m.g, Thhalv10005773m.g, Thhalv10020997m.g, Thhalv10000916m.g, Thhalv10017345m.g, Thhalv10002635m.g, Thhalv10012733m.g, Thhalv10008265m.g, Thhalv10011462m.g, Thhalv10010472m.g, Thhalv10021407m.g, Thhalv10017913m.g, Thhalv10010144m.g, Thhalv10008974m.g, Thhalv10015696m.g, Thhalv10011848m.g, Thhalv10021716m.g, Thhalv10006654m.g, Thhalv10016634m.g, Thhalv10004690m.g, Thhalv10005854m.g, Thhalv10017493m.g, Thhalv10000894m.g, Thhalv10016088m.g, Thhalv10007304m.g,
Thhalv10017093m.g, Thhalv10025847m.g, Thhalv10008402m.g, Thhalv10009453m.g, Thhalv10001011m.g, Thhalv10027485m.g, Thhalv10003396m.g, Thhalv10025780m.g, Thhalv10013557m.g, Thhalv10014089m.g, Thhalv10020747m.g, Thhalv10000398m.g, Thhalv10000134m.g, Thhalv10020950m.g, Thhalv10015363m.g, Thhalv10014072m.g, Thhalv10019672m.g, Thhalv10008030m.g, Thhalv10017382m.g, Thhalv10015459m.g, Thhalv10004997m.g, Thhalv10025983m.g, Thhalv10016221m.g, Thhalv10024166m.g, Thhalv10010287m.g,
Thhalv10008123m.g, Thhalv10010550m.g, Thhalv10015347m.g, Thhalv10010909m.g, Thhalv10005798m.g, Thhalv10016170m.g, Thhalv10024738m.g, Thhalv10004735m.g, Thhalv10014123m.g, Thhalv10025836m.g, Thhalv10001760m.g, Thhalv10015947m.g, Thhalv10016656m.g, Thhalv10027681m.g, Thhalv10022657m.g, Thhalv10011199m.g, Thhalv10018514m.g, Thhalv10006597m.g, Thhalv10020590m.g, Thhalv10013887m.g, Thhalv10005916m.g, Thhalv10023431m.g, Thhalv10022631m.g, Thhalv10003730m.g, Thhalv10010783m.g,
Thhalv10023948m.g, Thhalv10010522m.g, Thhalv10012652m.g, Thhalv10003839m.g, Thhalv10005423m.g, Thhalv10001632m.g, Thhalv10014064m.g, Thhalv10012581m.g, Thhalv10028836m.g, Thhalv10003650m.g, Thhalv10024503m.g, Thhalv10017651m.g, Thhalv10024716m.g, Thhalv10008391m.g, Thhalv10018798m.g, Thhalv10020695m.g, Thhalv10007265m.g, Thhalv10022190m.g, Thhalv10020137m.g, Thhalv10026116m.g, Thhalv10019254m.g, Thhalv10006389m.g, Thhalv10005971m.g, Thhalv10001507m.g, Thhalv10010659m.g,
Thhalv10016316m.g, Thhalv10025098m.g, Thhalv10026548m.g, Thhalv10017064m.g, Thhalv10010410m.g, Thhalv10010257m.g, Thhalv10016247m.g, Thhalv10025154m.g, Thhalv10021174m.g, Thhalv10000118m.g, Thhalv10007983m.g, Thhalv10012127m.g, Thhalv10009046m.g, Thhalv10020987m.g, Thhalv10006565m.g, Thhalv10026144m.g, Thhalv10006134m.g, Thhalv10008582m.g, Thhalv10025608m.g, Thhalv10026070m.g, Thhalv10020240m.g, Thhalv10008219m.g, Thhalv10019566m.g, Thhalv10020763m.g, Thhalv10025926m.g,
Thhalv10009536m.g, Thhalv10019659m.g, Thhalv10019010m.g, Thhalv10004996m.g, Thhalv10012547m.g, Thhalv10024427m.g, Thhalv10015630m.g, Thhalv10018615m.g, Thhalv10013843m.g, Thhalv10011316m.g, Thhalv10014489m.g
